Pathway: Ether lipid metabolism - Cannabis sativa (hemp)
KEGG pathway csav00565
Organism: Cannabis sativa (hemp) (Eukaryotes > Plants > Eudicots > Hemp family)
The steps and any description are KEGG's general ones. This genome's genes are matched to them by orthology.
Class: Metabolism > Lipid metabolism

[Reactions]
* O-1-Alk-1-enyl-2-acyl-sn-glycero-3-phosphoethanolamine => 1-(1-Alkenyl)-sn-glycero-3-phosphoethanolamine. O-1-Alk-1-enyl-2-acyl-sn-glycero-3-phosphoethanolamine + H2O <=> 1-(1-Alkenyl)-sn-glycero-3-phosphoethanolamine + Carboxylate (R07379, EC 3.1.1.4). Catalysed by secretory phospholipase A2: 115713170; TAG lipase / steryl ester hydrolase / phospholipase A2 / LPA acyltransferase: 115709474.
* O-1-Alk-1-enyl-2-acyl-sn-glycero-3-phosphoethanolamine => 1-Alkenyl-2-acylglycerol. O-1-Alk-1-enyl-2-acyl-sn-glycero-3-phosphoethanolamine + H2O <=> 1-Alkenyl-2-acylglycerol + Ethanolamine phosphate (R07381, EC 3.1.4.3). Catalysed by phospholipase C: 115709713, 115719187, 115719453.
* O-1-Alk-1-enyl-2-acyl-sn-glycero-3-phosphoethanolamine <=> 1-Alkenyl-2-acylglycerol. O-1-Alk-1-enyl-2-acyl-sn-glycero-3-phosphoethanolamine + CMP <=> 1-Alkenyl-2-acylglycerol + CDP-ethanolamine (R07384, EC 2.7.8.1). Catalysed by ethanolaminephosphotransferase: 115700577.
* O-1-Alk-1-enyl-2-acyl-sn-glycero-3-phosphoethanolamine => 2-Acyl-1-(1-alkenyl)-sn-glycero-3-phosphate. O-1-Alk-1-enyl-2-acyl-sn-glycero-3-phosphoethanolamine + H2O <=> 2-Acyl-1-(1-alkenyl)-sn-glycero-3-phosphate + Ethanolamine (R07385, EC 3.1.4.4). Catalysed by phospholipase D1/2: 115702790, 115704685, 115705254, 115716748, 115718607, 115722381, 115722753, 115724548, 115724592, 133033474, 133035644; phospholipase D3/4: 115699539.
* 1-Organyl-2-lyso-sn-glycero-3-phosphocholine => 2-Acetyl-1-alkyl-sn-glycero-3-phosphocholine. Acetyl-CoA + 1-Organyl-2-lyso-sn-glycero-3-phosphocholine <=> CoA + 2-Acetyl-1-alkyl-sn-glycero-3-phosphocholine (R03437, EC 2.3.1.67). Catalysed by lysophosphatidylcholine acyltransferase / lyso-PAF acetyltransferase: 115700511, 115706628; lysophospholipid acyltransferase: 115719315.
* 1-Organyl-2-lyso-sn-glycero-3-phosphocholine => 1-Radyl-2-acyl-sn-glycero-3-phosphocholine. Acyl-CoA + 1-Organyl-2-lyso-sn-glycero-3-phosphocholine <=> CoA + 1-Radyl-2-acyl-sn-glycero-3-phosphocholine (R03438, EC 2.3.1.23). Catalysed by lysophosphatidylcholine acyltransferase / lyso-PAF acetyltransferase: 115700511, 115706628.
* 1-Radyl-2-acyl-sn-glycero-3-phosphocholine => 1-Organyl-2-lyso-sn-glycero-3-phosphocholine. 1-Radyl-2-acyl-sn-glycero-3-phosphocholine + H2O <=> 1-Organyl-2-lyso-sn-glycero-3-phosphocholine + Carboxylate (R07387, EC 3.1.1.4). Catalysed by secretory phospholipase A2: 115713170; TAG lipase / steryl ester hydrolase / phospholipase A2 / LPA acyltransferase: 115709474.
* 1-Alkyl-2-acylglycerol => 1-Alkyl-2-acylglycerophosphoethanolamine. CDP-ethanolamine + 1-Alkyl-2-acylglycerol <=> CMP + 1-Alkyl-2-acylglycerophosphoethanolamine (R06364, EC 2.7.8.1). Catalysed by ethanolaminephosphotransferase: 115700577.
